Organism: Acinetobacter piscicola. Proteins placed by automatic annotation (unreviewed entries).

Member: diguanylate cyclase (EC 2.7.7.65). Genes: G0028_06040 (A0A7S6VV64)
  2 GTP = 3',3'-c-di-GMP + 2 diphosphate [RHEA:24898]

Pathway: 3',5'-cyclic di-GMP biosynthesis (purine metabolism) in Acinetobacter piscicola.
